IMP biosynthesis via salvage pathway in Paramormyrops kingsleyae

Class: Purine metabolism. Proteins placed by automatic annotation (unreviewed entries).

Sub-pathway: IMP from AMP
Step 1 of 1: AMP deaminase (EC 3.5.4.6). Genes: ENSPKIG00000022928.1 (A0A3B3QL32), ENSPKIG00000002854.1 (A0A3B3RFM2), ENSPKIG00000009358.1 (A0A3B3S9R9), ENSPKIG00000014188.1 (A0A3B3SY20), ENSPKIG00000017137.1 (A0A3B3T9W0)
  AMP + H2O + H(+) = IMP + NH4(+) [RHEA:14777]

Sub-pathway: IMP from hypoxanthine
Step 1 of 1: hypoxanthine phosphoribosyltransferase (EC 2.4.2.8). Genes: ENSPKIG00000002475.1 (A0A3B3RC92), ENSPKIG00000010647.1 (A0A3B3SG42)
  IMP + diphosphate = hypoxanthine + 5-phospho-alpha-D-ribose 1-diphosphate [RHEA:17973]
Step 1 of 1: hypoxanthine phosphoribosyltransferase (EC 2.4.2.8). Genes: ENSPKIG00000024698.1 (A0A3B3QW97)
  IMP + diphosphate = hypoxanthine + 5-phospho-alpha-D-ribose 1-diphosphate [RHEA:17973]
  GMP + diphosphate = guanine + 5-phospho-alpha-D-ribose 1-diphosphate [RHEA:25424]
Step 1 of 1: hypoxanthine phosphoribosyltransferase (EC 2.4.2.8). Genes: ENSPKIG00000021228.1 (A0A3B3QB53), ENSPKIG00000010177.1 (A0A3B3SCZ4)
  GMP + diphosphate = guanine + 5-phospho-alpha-D-ribose 1-diphosphate [RHEA:25424]
  IMP + diphosphate = hypoxanthine + 5-phospho-alpha-D-ribose 1-diphosphate [RHEA:17973]
